Glutamate metabolism in Peptoniphilus indolicus ATCC 29427
Subsystem of AGORA2 Peptoniphilus indolicus ATCC 29427, a genome-scale metabolic model of Peptoniphilus indolicus ATCC 29427, version 2.01. It holds 7 reactions and 10 genes.
Reactions are grouped by the subsystem they have in other AGORA2 strains.

1. glutamate racemase (GLUR), EC 5.1.1.3
   D-Glutamate <=> L-glutamate  (cytoplasm)
   Genes: 997350.3.551.peg
   MetaNetX MNXR31606

2. Glutamine Synthetase (GLNS), EC 6.3.1.2
   ATP + L-glutamate + Ammonium => ADP + L-glutamine + H+ + phosphate  (cytoplasm)
   Genes: 997350.3.1023_19.peg
   Rhea 16172; KEGG R00253; MetaNetX MNXR100024

3. glutaminase (GLUN), EC 1.4.1.13, 1.4.7.1, 3.5.1.2, 3.5.1.38, 4.3.3.6, 6.3.4.2, 6.3.5.2, 6.3.5.4, 6.3.5.5
   L-glutamine + H2O => L-glutamate + Ammonium  (cytoplasm)
   Genes: 997350.3.101.peg or 997350.3.759.peg
   Rhea 15892; KEGG R00256; MetaNetX MNXR100030

4. glutamate dehydrogenase (NAD) (GLUDxi), EC 1.4.1.4
   L-glutamate + H2O + NAD+ => 2-Oxoglutarate + H+ + NADH + Ammonium  (cytoplasm)
   Genes: 997350.3.12_6.peg
   MetaNetX MNXR82979

5. glutamate dehydrogenase (NADP) (GLUDy), EC 1.4.1.4
   L-glutamate + H2O + NADP+ <=> 2-Oxoglutarate + H+ + NADPH + Ammonium  (cytoplasm)
   Genes: 997350.3.12_2.peg
   MetaNetX MNXR82980

6. L-Glutamate:NADP+ oxidoreductase (transaminating) (GLUOX), EC 1.4.1.13
   2 L-glutamate + NADP+ <=> 2-Oxoglutarate + L-glutamine + H+ + NADPH  (cytoplasm)
   Genes: g.28898.CDS.1008 and g.28898.CDS.1731
   MetaNetX MNXR31609

7. glutamate synthase (NADH2) (GLUSx), EC 1.4.1.13
   2-Oxoglutarate + L-glutamine + H+ + NADH => 2 L-glutamate + NAD+  (cytoplasm)
   Genes: 997350.3.1906_1.peg or 997350.3.992_2.peg
   MetaNetX MNXR31608

Genes: 997350.3.1023_19.peg, 997350.3.12_6.peg, 997350.3.12_2.peg, 997350.3.101.peg, 997350.3.759.peg, g.28898.CDS.1008, g.28898.CDS.1731, 997350.3.551.peg, 997350.3.1906_1.peg, 997350.3.992_2.peg